One subsystem of EMBL GEMs Oceanisphaera psychrotolerans LAM WHM ZC, a genome-scale metabolic model of Oceanisphaera psychrotolerans LAM WHM ZC: 3 reactions and 2 genes.
The model file names no subsystems; reactions are grouped by the subsystem or pathway that their identifiers have in BiGG, VMH, KEGG or MetaCyc, so a group may be only a fragment of its pathway.

1. Glyoxalate carboligase, EC 4.1.1.47
   2 Glyoxylate + H+ -> 2-Hydroxy-3-oxopropanoate + CO2  (cytosol)
   Genes: WP_071472201.1

2. Glycolate dehydrogenase (NAD), EC 1.1.1.79
   Glyoxylate + H+ + Nicotinamide adenine dinucleotide - reduced -> Glycolate + Nicotinamide adenine dinucleotide  (cytosol)
   Genes: WP_071472832.1

3. Glycolate dehydrogenase (NADP), EC 1.1.1.79
   Glyoxylate + H+ + Nicotinamide adenine dinucleotide phosphate - reduced -> Glycolate + Nicotinamide adenine dinucleotide phosphate  (cytosol)
   Genes: WP_071472832.1

Subsystem: Glyoxylate Metabolism